AMP biosynthesis via salvage pathway in Monascus purpureus

Class: Purine metabolism. Proteins placed by automatic annotation (unreviewed entries).

Sub-pathway: AMP from adenine
Step 1 of 1: adenine phosphoribosyltransferase (EC 2.4.2.7). Genes: APT1 (MPDQ_002664, A0A507QP65)
  AMP + diphosphate = 5-phospho-alpha-D-ribose 1-diphosphate + adenine [RHEA:16609]

Sub-pathway: AMP from adenosine
Step 1 of 1: adenosine kinase (EC 2.7.1.20). Genes: ADO1 (MPDQ_004417, A0A507QLQ1)
  adenosine + ATP = AMP + ADP + H(+) [RHEA:20824]
